Path2Models BMID000000141841: D-Arginine and D-ornithine metabolism
Organism: Burkholderia thailandensis (strain E264 / ATCC 700388 / DSM 13276 / CIP 106301)
3 reactions and 1 gene.
The model assigns no subsystems; reactions are grouped by the KEGG pathway of their KEGG reaction, so a group may be only a fragment of its pathway. Arrows are two-way because the pipeline did not curate directions.

reaction | equation | compartment | EC | gene rule | PMID
MNXR15203_i: D-Arginine:2-oxoglutarate aminotransferase | D-argininium(1+) + a 2-oxocarboxylate <=> 5-guanidino-2-oxopentanoate + a D-amino acid | intracellular | 2.6.1.21 | BTH_RS14125 | -
MNXR15056_i: D-Ornithine:2-oxoglutarate aminotransferase | D-ornithinium(1+) + a 2-oxocarboxylate <=> 5-amino-2-oxopentanoic acid zwitterion + a D-amino acid | intracellular | 2.6.1.21 | BTH_RS14125 | -
MNXR1771_i: D-Ornithine:oxygen oxidoreductase (deaminating) | NH4(+) + 5-amino-2-oxopentanoic acid zwitterion + hydrogen peroxide <=> D-ornithinium(1+) + H2O + dioxygen | intracellular | 1.4.3.3 | BTH_RS14125 | -